Predicted complex NHP2-NSD1-ZFY
Organism: Homo sapiens
Complex Portal accession: CPX-15049

Components:
1. ZFY (Zinc finger Y-chromosomal protein, UniProt P08048)
2. NSD1 (Histone-lysine N-methyltransferase, H3 lysine-36 specific, UniProt Q96L73)
3. NHP2 (H/ACA ribonucleoprotein complex subunit 2, UniProt Q9NX24)

hu.MAP: huMAP3_10388.1
Evidence: machine learning method evidence used in automatic assertion (ECO:0008004)